Folate Metabolism in Coleofasciculus chthonoplastes PCC 7420
Subsystem of EMBL GEMs Coleofasciculus chthonoplastes PCC 7420, a genome-scale metabolic model of Coleofasciculus chthonoplastes PCC 7420. It holds 9 reactions and 9 genes.
The model file names no subsystems; reactions are grouped by the subsystem or pathway that their identifiers have in BiGG, VMH, KEGG or MetaCyc, so a group may be only a fragment of its pathway.

1. Glycolaldehyde dehydrogenase (GCALDD), EC 1.2.1.21
   Glycolaldehyde + H2O + NAD+ => Glycolate + 2 H+ + NADH  (cytosol)
   Genes: WP_006098251.1

2. Glycine Cleavage System (GLYCL), EC 2.1.2.10
   Glycine + NAD+ + 5,6,7,8-Tetrahydrofolate => CO2 + 5,10-Methylenetetrahydrofolate + NADH + Ammonium  (cytosol)
   Genes: WP_006099823.1 and WP_044206069.1 and WP_044206491.1 and WP_083798916.1

3. Methylenetetrahydrofolate dehydrogenase (NADP) (MTHFD), EC 1.5.1.5
   5,10-Methylenetetrahydrofolate + NADP+ <=> 5,10-Methenyltetrahydrofolate + NADPH  (cytosol)
   Genes: WP_044204093.1

4. Methenyltetrahydrofolate cyclohydrolase (MTHFC), EC 3.5.4.9
   H2O + 5,10-Methenyltetrahydrofolate <=> 10-Formyltetrahydrofolate + H+  (cytosol)
   Genes: WP_044204093.1

5. Tetrahydrofolate aminomethyltransferase (THFAT), EC 2.1.2.10
   H2O + 5,10-Methenyltetrahydrofolate => 5-Formyltetrahydrofolate + H+  (cytosol)

6. Aminomethyltransferase (FOMETRi), EC 2.1.2.10
   5-Formyltetrahydrofolate + H+ => H2O + 5,10-Methenyltetrahydrofolate  (cytosol)
   Genes: WP_044207894.1 or WP_083798916.1

7. 5 10 methylenetetrahydrofolatereductase  NADPH (MTHFR3), EC 1.5.1.20
   2 H+ + 5,10-Methylenetetrahydrofolate + NADPH => 5-Methyltetrahydrofolate + NADP+  (cytosol)
   Genes: WP_006105771.1

8. 2-amino-4-hydroxy-6-hydroxymethyldihydropteridine diphosphokinase (HPPK)
   ATP + 2 Amino 4 hydroxy 6 hydroxymethyl 7 8 dihydropteridine => AMP + H+ + 2 Amino 4 hydroxy 6 hydroxymethyl 7 8 dihydropteridine diphosphate  (cytosol)
   Genes: WP_006103225.1

9. Dihydropteroate synthase (FOLD3), EC 2.5.1.15
   4-Aminobenzoate + 2 Amino 4 hydroxy 6 hydroxymethyl 7 8 dihydropteridine diphosphate => Dihydropteroate + Diphosphate  (cytosol)
   Genes: WP_006103225.1

Genes: WP_006103225.1, WP_044207894.1, WP_083798916.1, WP_006098251.1, WP_006099823.1, WP_044206069.1, WP_044206491.1, WP_044204093.1, WP_006105771.1